Organism: Pseudoalteromonas piratica. Proteins placed by automatic annotation (unreviewed entries).

Sub-pathway: L-glutamate and succinate from L-arginine
Step 2 of 5: N-succinylarginine dihydrolase (EC 3.5.3.23). Genes: astB (OM33_17205, A0A0A7ELJ9)
  N(2)-succinyl-L-arginine + 2 H2O + 2 H(+) = N(2)-succinyl-L-ornithine + 2 NH4(+) + CO2 [RHEA:19533]
Step 4 of 5: succinylglutamate-semialdehyde dehydrogenase (EC 1.2.1.71). Genes: astD (OM33_01370, A0A0A7ECZ1)
  N-succinyl-L-glutamate 5-semialdehyde + NAD(+) + H2O = N-succinyl-L-glutamate + NADH + 2 H(+) [RHEA:10812]
Step 5 of 5: succinylglutamate desuccinylase (EC 3.5.1.96). Genes: astE (OM33_10880, A0A0A7EJW8)
  N-succinyl-L-glutamate + H2O = L-glutamate + succinate [RHEA:15169]

Pathway: L-arginine degradation via AST pathway (amino-acid degradation) in Pseudoalteromonas piratica.
